Complex: Predicted complex HARS1-N4BP1-NR2C2AP-PLXNA4 and others
Organism: Homo sapiens
Complex Portal accession: CPX-13931

Components:
1. N4BP1 (NEDD4-binding protein 1, UniProt O75113)
2. HARS1 (Histidine--tRNA ligase, cytoplasmic, UniProt P12081)
3. NR2C2AP (Nuclear receptor 2C2-associated protein, UniProt Q86WQ0)
4. SGCZ (Zeta-sarcoglycan, UniProt Q96LD1)
5. PLXNA4 (Plexin-A4, UniProt Q9HCM2)
6. RANGRF (Ran guanine nucleotide release factor, UniProt Q9HD47)

hu.MAP: huMAP3_04591.1
Evidence: machine learning method evidence used in automatic assertion (ECO:0008004)